Organism: Kalanchoe marnieriana
Source: PlantRegMap (part 3 of 5)
Method: promoter scan with the factor's binding motif, no further support

Genes with the motif in their promoter, continued:
Kalax.0377s0022, Kalax.0027s0010, Kalax.1515s0004, Kalax.0597s0016, Kalax.0003s0006, Kalax.0734s0006, Kalax.0448s0037, Kalax.0038s0128, Kalax.0032s0138, Kalax.1101s0008, Kalax.0636s0029, Kalax.0690s0001, Kalax.0292s0019, Kalax.0091s0063, Kalax.0328s0048, Kalax.0153s0003, Kalax.0516s0012, Kalax.0217s0055, Kalax.0336s0034, Kalax.0088s0027, Kalax.1434s0005, Kalax.0060s0001, Kalax.1258s0004, Kalax.1334s0002, Kalax.0012s0185,
Kalax.0018s0100, Kalax.0948s0007, Kalax.0012s0257, Kalax.0636s0014, Kalax.0036s0109, Kalax.0505s0007, Kalax.0081s0012, Kalax.0187s0069, Kalax.0522s0012, Kalax.0029s0114, Kalax.0230s0005, Kalax.0108s0024, Kalax.0136s0096, Kalax.1397s0007, Kalax.0317s0006, Kalax.0645s0015, Kalax.0153s0002, Kalax.0152s0055, Kalax.0644s0020, Kalax.0035s0056, Kalax.0039s0009, Kalax.0013s0192, Kalax.0008s0197, Kalax.0487s0030, Kalax.0234s0029,
Kalax.0545s0033, Kalax.0545s0026, Kalax.0574s0006, Kalax.0178s0091, Kalax.0171s0036, Kalax.0152s0093, Kalax.0237s0029, Kalax.0521s0011, Kalax.0317s0032, Kalax.0996s0011, Kalax.1116s0011, Kalax.0072s0018, Kalax.0399s0046, Kalax.0874s0009, Kalax.0958s0002, Kalax.0905s0017, Kalax.0993s0005, Kalax.1066s0001, Kalax.1379s0007, Kalax.1395s0002, Kalax.0007s0193, Kalax.0013s0144, Kalax.0457s0006, Kalax.0029s0049, Kalax.0781s0008,
Kalax.0098s0064, Kalax.0371s0055, Kalax.0238s0041, Kalax.0241s0060, Kalax.0012s0066, Kalax.0232s0006, Kalax.1498s0001, Kalax.0339s0017, Kalax.0735s0004, Kalax.0119s0021, Kalax.0483s0005, Kalax.0142s0002, Kalax.0298s0059, Kalax.0115s0089, Kalax.0080s0006, Kalax.0058s0023, Kalax.0803s0011, Kalax.0201s0066, Kalax.0078s0035, Kalax.0461s0008, Kalax.0287s0046, Kalax.0182s0037, Kalax.0785s0018, Kalax.0285s0052, Kalax.0010s0151,
Kalax.0268s0018, Kalax.0432s0020, Kalax.0422s0031, Kalax.0185s0050, Kalax.0032s0145, Kalax.0017s0149, Kalax.1182s0013, Kalax.0044s0091, Kalax.0317s0010, Kalax.0073s0044, Kalax.0141s0003, Kalax.1111s0003, Kalax.0114s0088, Kalax.0284s0018, Kalax.0024s0090, Kalax.0005s0247, Kalax.0666s0003, Kalax.0311s0010, Kalax.0849s0006, Kalax.0154s0042, Kalax.0399s0003, Kalax.0592s0005, Kalax.1162s0007, Kalax.1006s0006, Kalax.0039s0045,
Kalax.0433s0028, Kalax.0518s0010, Kalax.0219s0042, Kalax.0061s0144, Kalax.0066s0079, Kalax.0118s0065, Kalax.1294s0005, Kalax.0042s0028, Kalax.0057s0104, Kalax.0512s0020, Kalax.0769s0003, Kalax.0239s0002, Kalax.1184s0002, Kalax.1208s0001, Kalax.0237s0016, Kalax.0490s0006, Kalax.0055s0020, Kalax.0105s0011, Kalax.1744s0001, Kalax.0137s0084, Kalax.0033s0047, Kalax.0210s0069, Kalax.0769s0004, Kalax.0146s0059, Kalax.0329s0014,
Kalax.0479s0024, Kalax.0550s0005, Kalax.0001s0055, Kalax.0763s0012, Kalax.0017s0199, Kalax.0186s0017, Kalax.0551s0006, Kalax.0169s0010, Kalax.0043s0047, Kalax.0413s0008, Kalax.0040s0003, Kalax.0232s0020, Kalax.0322s0046, Kalax.0091s0064, Kalax.0030s0145, Kalax.0574s0013, Kalax.1272s0003, Kalax.1002s0001, Kalax.0229s0043, Kalax.0390s0003, Kalax.0255s0013, Kalax.0134s0043, Kalax.0042s0097, Kalax.1126s0002, Kalax.0204s0083,
Kalax.0836s0002, Kalax.0073s0074, Kalax.0174s0040, Kalax.0029s0067, Kalax.0112s0025, Kalax.0143s0057, Kalax.0234s0007, Kalax.0442s0049, Kalax.0036s0086, Kalax.0032s0059, Kalax.0787s0011, Kalax.0189s0049, Kalax.0100s0072, Kalax.0060s0081, Kalax.0360s0037, Kalax.0461s0020, Kalax.0143s0035, Kalax.0174s0043, Kalax.0310s0063, Kalax.0298s0019, Kalax.1371s0005, Kalax.0926s0002, Kalax.0327s0053, Kalax.0046s0037, Kalax.0024s0026,
Kalax.0726s0026, Kalax.0115s0015, Kalax.0145s0056, Kalax.0385s0019, Kalax.0018s0091, Kalax.0863s0011, Kalax.0049s0081, Kalax.0457s0029, Kalax.0049s0096, Kalax.0152s0001, Kalax.0155s0039, Kalax.0007s0134, Kalax.0034s0060, Kalax.0038s0100, Kalax.0347s0023, Kalax.0340s0009, Kalax.0141s0071, Kalax.0211s0037, Kalax.0241s0057, Kalax.0123s0043, Kalax.0085s0061, Kalax.0010s0118, Kalax.0217s0048, Kalax.0010s0110, Kalax.1046s0004,
Kalax.0636s0018, Kalax.0001s0172, Kalax.0003s0196, Kalax.0202s0005, Kalax.0101s0027, Kalax.0162s0009, Kalax.0050s0066, Kalax.0231s0029, Kalax.0045s0015, Kalax.0132s0053, Kalax.0420s0033, Kalax.0217s0004, Kalax.0068s0055, Kalax.0097s0093, Kalax.0900s0001, Kalax.1166s0004, Kalax.0249s0006, Kalax.0060s0149, Kalax.0009s0093, Kalax.1301s0002, Kalax.0601s0010, Kalax.0883s0003, Kalax.0061s0069, Kalax.1307s0002, Kalax.0028s0106,
Kalax.0354s0014, Kalax.0677s0010, Kalax.0191s0053, Kalax.0145s0054, Kalax.0844s0016, Kalax.0030s0019, Kalax.0186s0057, Kalax.0669s0008, Kalax.0758s0007, Kalax.0847s0003, Kalax.0458s0009, Kalax.0140s0009, Kalax.0540s0009, Kalax.0128s0052, Kalax.2529s0001, Kalax.0330s0016, Kalax.1690s0003, Kalax.0026s0061, Kalax.0952s0004, Kalax.0355s0015, Kalax.0086s0022, Kalax.0015s0076, Kalax.1076s0001, Kalax.0025s0066, Kalax.0712s0003,
Kalax.0012s0019, Kalax.0063s0046, Kalax.0313s0029, Kalax.0180s0045, Kalax.0005s0203, Kalax.0136s0047, Kalax.0340s0031, Kalax.0349s0005, Kalax.0092s0056, Kalax.0511s0002, Kalax.0512s0005, Kalax.0021s0015, Kalax.0345s0024, Kalax.0384s0035, Kalax.0681s0018, Kalax.0016s0030, Kalax.0136s0090, Kalax.0263s0006, Kalax.0215s0030, Kalax.0064s0074, Kalax.0079s0027, Kalax.0140s0049, Kalax.0117s0080, Kalax.0132s0027, Kalax.1270s0009,
Kalax.1065s0002, Kalax.0329s0046, Kalax.0277s0059, Kalax.0038s0110, Kalax.0043s0049, Kalax.1363s0002, Kalax.0375s0038, Kalax.0629s0003, Kalax.0147s0020, Kalax.0362s0013, Kalax.0013s0087, Kalax.0105s0001, Kalax.0973s0006, Kalax.0136s0103, Kalax.0153s0013, Kalax.0483s0022, Kalax.0026s0092, Kalax.0460s0026, Kalax.0144s0054, Kalax.0442s0018, Kalax.0492s0040, Kalax.0005s0095, Kalax.0375s0056, Kalax.0277s0020, Kalax.0647s0002,
Kalax.0768s0004, Kalax.0066s0083, Kalax.0229s0066, Kalax.0498s0009, Kalax.0256s0050, Kalax.0011s0035, Kalax.0471s0015, Kalax.0005s0223, Kalax.0285s0023, Kalax.0010s0114, Kalax.0195s0008, Kalax.0721s0011, Kalax.0028s0204, Kalax.0054s0122, Kalax.0614s0014, Kalax.0537s0022, Kalax.0001s0237, Kalax.0018s0142, Kalax.0225s0005, Kalax.0035s0058, Kalax.0700s0005, Kalax.0712s0014, Kalax.0110s0091, Kalax.0035s0139, Kalax.0010s0123,
Kalax.0002s0059, Kalax.0890s0003, Kalax.0160s0044, Kalax.0099s0065, Kalax.0001s0162, Kalax.0457s0034, Kalax.0079s0028, Kalax.0661s0027, Kalax.0016s0171, Kalax.0283s0004, Kalax.0370s0003, Kalax.0726s0013, Kalax.0316s0027, Kalax.1597s0001, Kalax.0130s0036, Kalax.0559s0013, Kalax.1362s0007, Kalax.0497s0019, Kalax.0574s0023, Kalax.0956s0008, Kalax.0527s0022, Kalax.0122s0071, Kalax.0407s0042, Kalax.0150s0068, Kalax.0130s0017,
Kalax.0067s0041, Kalax.0042s0050, Kalax.0294s0013, Kalax.0327s0035, Kalax.0861s0003, Kalax.0100s0092, Kalax.1088s0002, Kalax.1399s0005, Kalax.0511s0016, Kalax.0048s0104, Kalax.0034s0187, Kalax.0100s0006, Kalax.0204s0052, Kalax.1145s0004, Kalax.0005s0250, Kalax.0046s0067, Kalax.0357s0006, Kalax.0020s0164, Kalax.0005s0128, Kalax.0004s0191, Kalax.0644s0013, Kalax.0168s0075, Kalax.0005s0271, Kalax.0114s0110, Kalax.0574s0030,
Kalax.0499s0005, Kalax.0367s0014, Kalax.0210s0059, Kalax.0030s0104, Kalax.0013s0092, Kalax.0089s0004, Kalax.0481s0018, Kalax.0168s0078, Kalax.1449s0007, Kalax.1222s0010, Kalax.1415s0001, Kalax.0086s0090, Kalax.0053s0123, Kalax.0015s0026, Kalax.0392s0021, Kalax.0034s0110, Kalax.0327s0012, Kalax.0026s0157, Kalax.0356s0006, Kalax.1041s0015, Kalax.0215s0057, Kalax.0085s0024, Kalax.0346s0042, Kalax.0464s0005, Kalax.0711s0016,
Kalax.0911s0008, Kalax.0231s0050, Kalax.0150s0044, Kalax.0478s0014, Kalax.0541s0013, Kalax.0542s0008, Kalax.0221s0021, Kalax.1260s0005, Kalax.0279s0015, Kalax.0167s0054, Kalax.0393s0020, Kalax.1553s0002, Kalax.0010s0176, Kalax.0310s0028, Kalax.0320s0030, Kalax.1361s0002, Kalax.0003s0288, Kalax.0266s0004, Kalax.0281s0033, Kalax.0280s0012, Kalax.0342s0023, Kalax.1434s0003, Kalax.0162s0029, Kalax.0874s0001, Kalax.0935s0002,
Kalax.0283s0048, Kalax.0073s0006, Kalax.0691s0009, Kalax.0254s0036, Kalax.0054s0070, Kalax.0248s0048, Kalax.1319s0010, Kalax.0043s0054, Kalax.0351s0052, Kalax.0133s0059, Kalax.0497s0003, Kalax.0660s0015, Kalax.0005s0279, Kalax.0002s0259, Kalax.0004s0046, Kalax.0778s0006, Kalax.0126s0034, Kalax.0238s0070, Kalax.0020s0108, Kalax.0545s0001, Kalax.0689s0011, Kalax.1264s0002, Kalax.0012s0115, Kalax.0013s0173, Kalax.0053s0008,
Kalax.0155s0045, Kalax.0302s0056, Kalax.0475s0016, Kalax.0004s0081, Kalax.0662s0008, Kalax.0032s0152, Kalax.0596s0005, Kalax.0005s0185, Kalax.0527s0018, Kalax.0178s0061, Kalax.0039s0135, Kalax.1380s0005, Kalax.1584s0001, Kalax.0043s0095, Kalax.0257s0019, Kalax.0812s0014, Kalax.0818s0015, Kalax.0112s0087, Kalax.0158s0052, Kalax.0159s0014, Kalax.0102s0073, Kalax.0206s0060, Kalax.0474s0003, Kalax.0011s0004, Kalax.0451s0060,
Kalax.0051s0056, Kalax.0301s0002, Kalax.0036s0032, Kalax.0281s0018, Kalax.0180s0046, Kalax.0105s0081, Kalax.0033s0116, Kalax.1308s0004, Kalax.1605s0002, Kalax.0193s0016, Kalax.0030s0074, Kalax.1142s0014, Kalax.0201s0005, Kalax.0028s0202, Kalax.0010s0142, Kalax.0175s0001, Kalax.0224s0021, Kalax.0327s0029, Kalax.0092s0030, Kalax.0135s0082, Kalax.0107s0012, Kalax.1438s0003, Kalax.0090s0057, Kalax.0527s0019, Kalax.0568s0020,
Kalax.0185s0037, Kalax.0434s0034, Kalax.0055s0028, Kalax.0726s0019, Kalax.0102s0075, Kalax.0166s0030, Kalax.0432s0031, Kalax.0050s0111, Kalax.0033s0043, Kalax.1024s0005, Kalax.0609s0004, Kalax.0549s0038, Kalax.0012s0085, Kalax.0309s0021, Kalax.0748s0014, Kalax.0061s0071, Kalax.0253s0047, Kalax.0063s0141, Kalax.0773s0032, Kalax.0761s0011, Kalax.0653s0014, Kalax.0004s0023, Kalax.0164s0068, Kalax.0177s0044, Kalax.0653s0021,
Kalax.0137s0083, Kalax.0372s0005, Kalax.0111s0079, Kalax.0390s0002, Kalax.0267s0043, Kalax.0028s0162, Kalax.0723s0006, Kalax.0027s0093, Kalax.0028s0145, Kalax.1216s0006, Kalax.0003s0232, Kalax.0352s0058, Kalax.0061s0067, Kalax.0225s0004, Kalax.0007s0139, Kalax.0069s0025, Kalax.0016s0172, Kalax.0492s0019, Kalax.0161s0032, Kalax.0002s0103, Kalax.1089s0005, Kalax.0084s0075, Kalax.0465s0026, Kalax.0063s0023, Kalax.0646s0003,
Kalax.1265s0006, Kalax.0034s0048, Kalax.0232s0040, Kalax.0001s0169, Kalax.0004s0287, Kalax.1116s0001, Kalax.0036s0115, Kalax.1065s0010, Kalax.0015s0009, Kalax.0215s0005, Kalax.0521s0003, Kalax.1211s0004, Kalax.0182s0038, Kalax.0388s0017, Kalax.0205s0003, Kalax.0385s0034, Kalax.0017s0219, Kalax.0064s0088, Kalax.0006s0283, Kalax.0303s0044, Kalax.0865s0012, Kalax.0053s0030, Kalax.0379s0018, Kalax.1230s0005, Kalax.0595s0009,
Kalax.0064s0098, Kalax.0447s0021, Kalax.0958s0004, Kalax.0220s0049, Kalax.0002s0127, Kalax.0028s0034, Kalax.0236s0024, Kalax.0004s0048, Kalax.0591s0012, Kalax.0004s0145, Kalax.0446s0037, Kalax.0037s0117, Kalax.0396s0037, Kalax.0006s0223, Kalax.0153s0005, Kalax.0048s0097, Kalax.0385s0006, Kalax.0035s0116, Kalax.0339s0004, Kalax.0009s0145, Kalax.0095s0023, Kalax.0160s0033, Kalax.0088s0020, Kalax.0164s0101, Kalax.0753s0006,
Kalax.0005s0110, Kalax.0029s0115, Kalax.0362s0039, Kalax.0089s0031, Kalax.0024s0158, Kalax.0911s0018, Kalax.0043s0120, Kalax.0157s0063, Kalax.2221s0001, Kalax.0667s0024, Kalax.0214s0019, Kalax.0033s0139, Kalax.0039s0008, Kalax.0309s0025, Kalax.0086s0102, Kalax.0097s0042, Kalax.0033s0078, Kalax.0497s0010, Kalax.0008s0078, Kalax.0024s0134, Kalax.0134s0061, Kalax.0240s0018, Kalax.0333s0059, Kalax.0305s0044, Kalax.0190s0009,
Kalax.0097s0027, Kalax.1002s0013, Kalax.0793s0003, Kalax.0109s0081, Kalax.0280s0042, Kalax.0093s0077, Kalax.0518s0021, Kalax.0710s0006, Kalax.0035s0125, Kalax.0213s0009, Kalax.0428s0007, Kalax.0006s0153, Kalax.0341s0002, Kalax.0150s0016, Kalax.0439s0024, Kalax.0099s0080, Kalax.0008s0217, Kalax.0136s0101, Kalax.0305s0034, Kalax.0603s0028, Kalax.0186s0012, Kalax.0056s0010, Kalax.0251s0035, Kalax.0052s0028, Kalax.0476s0051,
Kalax.0039s0072, Kalax.0064s0002, Kalax.0056s0080, Kalax.0202s0051, Kalax.0114s0106, Kalax.0771s0008, Kalax.0653s0012, Kalax.0142s0025, Kalax.0576s0014, Kalax.0317s0014, Kalax.0834s0008, Kalax.0120s0045, Kalax.0023s0072, Kalax.0052s0067, Kalax.0010s0125, Kalax.0076s0058, Kalax.0177s0045, Kalax.0150s0004, Kalax.0337s0021, Kalax.0131s0039, Kalax.0660s0022, Kalax.0045s0049, Kalax.0417s0011, Kalax.0736s0007, Kalax.0152s0046,
Kalax.0035s0041, Kalax.1621s0003, Kalax.0351s0048, Kalax.0551s0003, Kalax.0068s0072, Kalax.0006s0181, Kalax.0345s0041, Kalax.0840s0003, Kalax.0061s0072, Kalax.0377s0018, Kalax.0522s0036, Kalax.0024s0164, Kalax.0329s0019, Kalax.0246s0015, Kalax.0241s0066, Kalax.0223s0017, Kalax.0005s0231, Kalax.0162s0052, Kalax.0234s0015, Kalax.0731s0019, Kalax.0453s0015, Kalax.0060s0033, Kalax.0322s0014, Kalax.0005s0047, Kalax.0365s0033,
Kalax.0304s0045, Kalax.0398s0029, Kalax.0001s0117, Kalax.0043s0078, Kalax.0275s0035, Kalax.0307s0042, Kalax.0088s0012, Kalax.0035s0036, Kalax.0070s0077, Kalax.0596s0036, Kalax.0116s0068, Kalax.0124s0040, Kalax.0119s0069, Kalax.0017s0169, Kalax.0173s0042, Kalax.0331s0018, Kalax.0160s0040, Kalax.0527s0007, Kalax.0696s0016, Kalax.1771s0001, Kalax.0628s0002, Kalax.0022s0187, Kalax.1394s0006, Kalax.0018s0093, Kalax.0035s0114,
Kalax.1181s0004, Kalax.0435s0023, Kalax.0032s0025, Kalax.0402s0013, Kalax.0019s0141, Kalax.0147s0013, Kalax.0116s0055, Kalax.0054s0020, Kalax.0082s0072, Kalax.0157s0056, Kalax.0027s0038, Kalax.0187s0042, Kalax.0417s0025, Kalax.0025s0016, Kalax.0041s0019, Kalax.0530s0015, Kalax.0149s0069, Kalax.1203s0007, Kalax.0375s0023, Kalax.0107s0015, Kalax.0244s0023, Kalax.0209s0055, Kalax.0009s0239, Kalax.0361s0007, Kalax.0065s0050,
Kalax.0135s0075, Kalax.0574s0001, Kalax.0954s0003, Kalax.0024s0153, Kalax.0052s0027, Kalax.1051s0009, Kalax.1800s0002, Kalax.0136s0028, Kalax.0049s0060, Kalax.1001s0010, Kalax.0013s0213, Kalax.0178s0046, Kalax.0730s0011, Kalax.0510s0028, Kalax.0897s0006, Kalax.0473s0038, Kalax.0091s0003, Kalax.2010s0001, Kalax.0048s0031, Kalax.0104s0034, Kalax.1042s0009, Kalax.0477s0006, Kalax.0105s0050, Kalax.0263s0057, Kalax.0067s0114,
Kalax.0263s0028, Kalax.0107s0092, Kalax.0413s0016, Kalax.0358s0025, Kalax.0830s0006, Kalax.1405s0003, Kalax.1043s0014, Kalax.0004s0319, Kalax.0758s0013, Kalax.0973s0011, Kalax.0141s0051, Kalax.0295s0025, Kalax.0004s0204, Kalax.0318s0034, Kalax.0172s0018, Kalax.0370s0023, Kalax.0928s0011, Kalax.1352s0002, Kalax.0710s0025, Kalax.0298s0043, Kalax.0035s0111, Kalax.0003s0070, Kalax.0423s0010, Kalax.0013s0112, Kalax.0019s0111,
Kalax.0179s0009, Kalax.0141s0048, Kalax.0994s0004, Kalax.0357s0007, Kalax.0898s0011, Kalax.0490s0033, Kalax.0754s0008, Kalax.0431s0017, Kalax.0300s0001, Kalax.0031s0097, Kalax.0149s0031, Kalax.0233s0034, Kalax.1166s0002, Kalax.0038s0120, Kalax.0101s0064, Kalax.0900s0002, Kalax.0783s0015, Kalax.1262s0007, Kalax.0318s0025, Kalax.0113s0002, Kalax.0307s0033, Kalax.0015s0163, Kalax.0270s0031, Kalax.0064s0099, Kalax.0043s0051,
Kalax.0237s0012, Kalax.0544s0043, Kalax.0010s0147, Kalax.0232s0005, Kalax.0011s0136, Kalax.0167s0013, Kalax.0764s0022, Kalax.0029s0157, Kalax.0002s0183, Kalax.0273s0049, Kalax.0099s0051, Kalax.0261s0032, Kalax.0645s0013, Kalax.0668s0005, Kalax.0168s0029, Kalax.0016s0076, Kalax.0346s0037, Kalax.0696s0023, Kalax.0217s0056, Kalax.0024s0064, Kalax.0048s0044, Kalax.0101s0004, Kalax.0180s0052, Kalax.0925s0012, Kalax.0013s0127,
Kalax.0789s0016, Kalax.0136s0077, Kalax.0330s0004, Kalax.0429s0021, Kalax.0117s0074, Kalax.0114s0120, Kalax.0366s0003, Kalax.0011s0123, Kalax.0096s0063, Kalax.0005s0296, Kalax.0267s0024, Kalax.0032s0148, Kalax.0081s0093, Kalax.1139s0002, Kalax.0427s0025, Kalax.0029s0023, Kalax.0010s0128, Kalax.0270s0023, Kalax.1000s0007, Kalax.0418s0002, Kalax.1083s0010, Kalax.0415s0031, Kalax.0042s0162, Kalax.0189s0008, Kalax.0087s0023,
Kalax.0131s0040, Kalax.0847s0005, Kalax.0028s0175, Kalax.0046s0011, Kalax.0596s0014, Kalax.0023s0122, Kalax.0029s0060, Kalax.0195s0012, Kalax.0153s0059, Kalax.0052s0118, Kalax.0010s0153, Kalax.0049s0101, Kalax.0218s0037, Kalax.0067s0093, Kalax.0020s0212, Kalax.0089s0035, Kalax.0126s0032, Kalax.0314s0030, Kalax.0002s0198, Kalax.0157s0017, Kalax.0028s0019, Kalax.0120s0067, Kalax.0268s0042, Kalax.0604s0011, Kalax.0393s0026,
Kalax.0210s0057, Kalax.0688s0003, Kalax.0884s0013, Kalax.0059s0015, Kalax.0267s0049, Kalax.0132s0090, Kalax.0179s0048, Kalax.0856s0010, Kalax.0141s0076, Kalax.0023s0093, Kalax.0403s0009, Kalax.0682s0006, Kalax.1263s0007, Kalax.0384s0020, Kalax.0188s0023, Kalax.0690s0012, Kalax.0164s0032, Kalax.0008s0108, Kalax.0060s0071, Kalax.0010s0264, Kalax.0530s0035, Kalax.0799s0009, Kalax.0013s0138, Kalax.0165s0018, Kalax.1033s0003,
Kalax.0005s0094, Kalax.1004s0005, Kalax.0225s0071, Kalax.0277s0014, Kalax.0314s0034, Kalax.0151s0046, Kalax.1049s0002, Kalax.0469s0017, Kalax.0140s0088, Kalax.0071s0052, Kalax.0364s0023, Kalax.0569s0016, Kalax.0263s0068, Kalax.0017s0170, Kalax.0287s0008, Kalax.0051s0003, Kalax.0299s0029, Kalax.0875s0010, Kalax.1275s0007, Kalax.1162s0001, Kalax.0441s0010, Kalax.0139s0079, Kalax.0014s0030, Kalax.1081s0006, Kalax.0091s0079,
Kalax.0078s0009, Kalax.0036s0119, Kalax.0476s0034, Kalax.0090s0044, Kalax.0074s0043, Kalax.0097s0069, Kalax.0008s0152, Kalax.0061s0074, Kalax.0345s0030, Kalax.0445s0044, Kalax.0130s0077, Kalax.0057s0141, Kalax.0224s0029, Kalax.1245s0006, Kalax.0022s0134, Kalax.0049s0089, Kalax.0958s0005, Kalax.0382s0037, Kalax.1376s0002, Kalax.1210s0007, Kalax.0008s0198, Kalax.0792s0005, Kalax.0044s0071, Kalax.0025s0135, Kalax.0186s0015,
Kalax.0386s0002, Kalax.0251s0020, Kalax.0009s0069, Kalax.0037s0024, Kalax.0847s0008, Kalax.1096s0006, Kalax.0127s0065, Kalax.0229s0073, Kalax.0636s0005, Kalax.0241s0035, Kalax.0109s0102, Kalax.0037s0013, Kalax.0512s0008, Kalax.0010s0284, Kalax.0055s0014, Kalax.0203s0005, Kalax.0111s0044, Kalax.0491s0003, Kalax.0172s0003, Kalax.0780s0007, Kalax.0180s0051, Kalax.0133s0017, Kalax.0171s0030, Kalax.0080s0022, Kalax.0186s0038,
Kalax.0773s0031, Kalax.0345s0022, Kalax.0289s0046, Kalax.0231s0011, Kalax.0541s0011, Kalax.0501s0019, Kalax.0203s0051, Kalax.0009s0029, Kalax.1210s0006, Kalax.0619s0013, Kalax.0685s0018, Kalax.0779s0003, Kalax.0046s0039, Kalax.0205s0066, Kalax.0032s0071, Kalax.0203s0053, Kalax.0152s0094, Kalax.0745s0008, Kalax.0626s0011, Kalax.0758s0002, Kalax.0233s0035, Kalax.0631s0017, Kalax.1132s0001, Kalax.0294s0012, Kalax.1298s0004,
Kalax.0185s0009, Kalax.0232s0009, Kalax.0009s0126, Kalax.1103s0008, Kalax.0092s0049, Kalax.0279s0002, Kalax.0126s0044, Kalax.0248s0072, Kalax.0146s0038, Kalax.0026s0177, Kalax.0086s0095, Kalax.0439s0012, Kalax.1309s0004, Kalax.0329s0004, Kalax.0491s0002, Kalax.0126s0019, Kalax.0004s0312, Kalax.0691s0013, Kalax.0030s0063, Kalax.0098s0031, Kalax.0383s0024, Kalax.0688s0016, Kalax.0279s0024, Kalax.0015s0135, Kalax.0155s0010,
Kalax.0745s0014, Kalax.0354s0017, Kalax.0022s0119, Kalax.0683s0004, Kalax.0446s0030, Kalax.0905s0010, Kalax.0101s0019, Kalax.0268s0004, Kalax.0119s0056, Kalax.1162s0012, Kalax.1092s0014, Kalax.0090s0013, Kalax.0109s0005, Kalax.0028s0190, Kalax.1328s0003, Kalax.0185s0024, Kalax.0993s0001, Kalax.0964s0002, Kalax.0195s0020, Kalax.0027s0026, Kalax.0280s0029, Kalax.0324s0020, Kalax.0616s0013, Kalax.0843s0013, Kalax.0279s0016,
Kalax.0069s0027, Kalax.0949s0006, Kalax.0226s0011, Kalax.0034s0001, Kalax.0266s0001, Kalax.0003s0294, Kalax.1079s0005, Kalax.0314s0041, Kalax.0240s0017, Kalax.0142s0048, Kalax.0104s0042, Kalax.0411s0017, Kalax.0591s0020, Kalax.0195s0072, Kalax.0047s0046, Kalax.0102s0036, Kalax.0196s0040, Kalax.1506s0001, Kalax.0682s0019, Kalax.0267s0032, Kalax.0672s0014, Kalax.1418s0001, Kalax.0037s0143, Kalax.0771s0005, Kalax.0173s0011,
Kalax.0009s0261, Kalax.0535s0026, Kalax.0115s0032, Kalax.0470s0032, Kalax.0195s0054, Kalax.0112s0081, Kalax.0029s0062, Kalax.0044s0104, Kalax.0164s0055, Kalax.0099s0056, Kalax.0005s0012, Kalax.0984s0006, Kalax.0021s0147, Kalax.0019s0077, Kalax.0038s0016, Kalax.0522s0039, Kalax.0346s0007, Kalax.0311s0026, Kalax.0147s0067, Kalax.0503s0027, Kalax.0229s0040, Kalax.0224s0040, Kalax.0223s0008, Kalax.0076s0011, Kalax.0057s0050,
Kalax.0042s0135, Kalax.0127s0007, Kalax.1129s0009, Kalax.0020s0004, Kalax.0010s0111, Kalax.0544s0037, Kalax.0225s0052, Kalax.0754s0004, Kalax.0217s0035, Kalax.0776s0007, Kalax.0858s0008, Kalax.1191s0004, Kalax.0223s0022, Kalax.0531s0023, Kalax.0623s0015, Kalax.0024s0054, Kalax.2746s0001, Kalax.2072s0001, Kalax.0050s0046, Kalax.0007s0146, Kalax.0112s0029, Kalax.0007s0151, Kalax.0275s0050, Kalax.0431s0008, Kalax.0302s0008,
Kalax.0166s0057, Kalax.0544s0013, Kalax.1280s0003, Kalax.0004s0258, Kalax.0127s0013, Kalax.0056s0105, Kalax.0017s0139, Kalax.0077s0032, Kalax.0057s0087, Kalax.0034s0169, Kalax.0630s0010, Kalax.0093s0059, Kalax.0147s0039, Kalax.0232s0036, Kalax.0297s0040, Kalax.0290s0007, Kalax.0189s0017, Kalax.0279s0058, Kalax.0254s0046, Kalax.0666s0019, Kalax.0059s0069, Kalax.0145s0007, Kalax.0012s0124, Kalax.0156s0059, Kalax.0199s0066,
Kalax.0061s0048, Kalax.0026s0188, Kalax.0188s0002, Kalax.0179s0049, Kalax.0810s0008, Kalax.0081s0083, Kalax.0298s0052, Kalax.0625s0003, Kalax.0130s0064, Kalax.0222s0046, Kalax.0117s0008, Kalax.0658s0021, Kalax.0115s0030, Kalax.0034s0091, Kalax.1000s0006, Kalax.0833s0011, Kalax.0873s0013, Kalax.0245s0042, Kalax.0682s0018, Kalax.0085s0009, Kalax.0118s0016, Kalax.0011s0199, Kalax.0066s0068, Kalax.0006s0095, Kalax.0005s0165,
Kalax.0038s0164, Kalax.0417s0027, Kalax.0493s0008, Kalax.0510s0008, Kalax.0058s0100, Kalax.0375s0031, Kalax.0209s0032, Kalax.0058s0033, Kalax.0205s0087, Kalax.1006s0010, Kalax.0282s0024, Kalax.0447s0029, Kalax.0842s0001, Kalax.0395s0006, Kalax.0739s0018, Kalax.0866s0006, Kalax.0541s0023, Kalax.0304s0037, Kalax.0003s0195, Kalax.0246s0016, Kalax.0100s0016, Kalax.1200s0016, Kalax.0026s0031, Kalax.2162s0001, Kalax.0365s0023,
Kalax.0036s0026, Kalax.0437s0027, Kalax.0856s0003, Kalax.0090s0030, Kalax.0080s0032, Kalax.0826s0010, Kalax.0089s0023, Kalax.0094s0065, Kalax.0310s0014, Kalax.0011s0063, Kalax.0049s0002, Kalax.0760s0007, Kalax.0360s0013, Kalax.0133s0015, Kalax.0019s0160, Kalax.0785s0004, Kalax.0332s0019, Kalax.0485s0012, Kalax.0081s0011, Kalax.0222s0025, Kalax.0007s0203, Kalax.0097s0011, Kalax.0020s0123, Kalax.0055s0090, Kalax.0276s0009,
Kalax.0293s0007, Kalax.0044s0057, Kalax.0013s0041, Kalax.0179s0047, Kalax.0357s0020, Kalax.0039s0041, Kalax.1307s0003, Kalax.0070s0060, Kalax.0351s0028, Kalax.0027s0127, Kalax.1551s0001, Kalax.0434s0005, Kalax.1715s0004, Kalax.0128s0063, Kalax.0023s0123, Kalax.0528s0013, Kalax.0647s0011, Kalax.0186s0037, Kalax.0187s0039, Kalax.0386s0012, Kalax.0353s0006, Kalax.0358s0021, Kalax.0033s0135, Kalax.0018s0132, Kalax.0255s0030,
Kalax.0021s0046, Kalax.1221s0006, Kalax.0349s0012, Kalax.0048s0093, Kalax.0012s0008, Kalax.0189s0037, Kalax.0059s0003, Kalax.2070s0001, Kalax.0098s0022, Kalax.0021s0049, Kalax.0567s0033, Kalax.0018s0155, Kalax.0057s0028, Kalax.0103s0016, Kalax.0345s0031, Kalax.0434s0013, Kalax.0554s0023, Kalax.0836s0018, Kalax.0061s0127, Kalax.0030s0106, Kalax.0414s0023, Kalax.0001s0240, Kalax.0007s0098, Kalax.0225s0049, Kalax.0031s0053,
Kalax.0041s0018, Kalax.0020s0186, Kalax.0162s0028, Kalax.0387s0022, Kalax.0118s0027, Kalax.0397s0008, Kalax.0090s0004, Kalax.0047s0085, Kalax.0179s0012, Kalax.1269s0005, Kalax.0073s0045, Kalax.0168s0070, Kalax.0442s0003, Kalax.0027s0136, Kalax.0226s0013, Kalax.1047s0011, Kalax.0024s0091, Kalax.0793s0002, Kalax.0441s0037, Kalax.0698s0020, Kalax.0210s0030, Kalax.0711s0003, Kalax.1042s0007, Kalax.0093s0061, Kalax.0576s0003,
Kalax.0135s0016, Kalax.0610s0010, Kalax.0723s0014, Kalax.0140s0089, Kalax.0323s0014, Kalax.0485s0011, Kalax.0010s0144, Kalax.0280s0011, Kalax.0719s0014, Kalax.0253s0017, Kalax.0014s0083, Kalax.0004s0092, Kalax.0015s0204, Kalax.0065s0029, Kalax.0237s0006, Kalax.0023s0129, Kalax.0068s0062, Kalax.0845s0005, Kalax.0031s0004, Kalax.0112s0021, Kalax.0015s0110, Kalax.0196s0008, Kalax.0365s0001, Kalax.0092s0006, Kalax.0140s0029,
Kalax.0144s0057, Kalax.0211s0029, Kalax.0026s0076, Kalax.0004s0213, Kalax.0753s0014, Kalax.0125s0012, Kalax.0433s0010, Kalax.0164s0024, Kalax.0863s0007, Kalax.0103s0093, Kalax.0004s0021, Kalax.0493s0050, Kalax.0241s0062, Kalax.0885s0002, Kalax.0129s0036, Kalax.0185s0026, Kalax.0397s0002, Kalax.0002s0006, Kalax.0239s0038, Kalax.0343s0015, Kalax.0708s0017, Kalax.0278s0043, Kalax.0134s0029, Kalax.0856s0016, Kalax.1464s0002,
Kalax.0164s0008, Kalax.0188s0007, Kalax.0904s0019, Kalax.0012s0126, Kalax.0001s0149, Kalax.0735s0003, Kalax.0010s0143, Kalax.0365s0008, Kalax.0243s0012, Kalax.0696s0018, Kalax.0091s0047, Kalax.0298s0011, Kalax.0950s0008, Kalax.0614s0002, Kalax.0316s0030, Kalax.0016s0121, Kalax.0158s0011, Kalax.0002s0108, Kalax.0413s0022, Kalax.0034s0005, Kalax.0441s0015, Kalax.0087s0026, Kalax.0256s0048, Kalax.0345s0038, Kalax.0231s0047,
Kalax.1244s0002, Kalax.0341s0016, Kalax.0579s0008, Kalax.0205s0006, Kalax.1441s0002, Kalax.0517s0015, Kalax.0778s0007, Kalax.0039s0094, Kalax.0789s0017, Kalax.0111s0045, Kalax.0347s0004, Kalax.0739s0021, Kalax.0100s0027, Kalax.0006s0005, Kalax.0874s0006, Kalax.0027s0028, Kalax.0418s0010, Kalax.0564s0008, Kalax.0206s0041, Kalax.0585s0004, Kalax.0049s0115, Kalax.0575s0024, Kalax.0097s0083, Kalax.0013s0187, Kalax.0066s0007,
Kalax.0095s0042, Kalax.0030s0144, Kalax.0016s0227, Kalax.0042s0137, Kalax.0044s0055, Kalax.0152s0028, Kalax.0421s0021, Kalax.0935s0009, Kalax.0025s0036, Kalax.0177s0048, Kalax.1396s0008, Kalax.0238s0058, Kalax.0860s0001, Kalax.0375s0053, Kalax.0582s0023, Kalax.0166s0075, Kalax.0164s0082, Kalax.0055s0104, Kalax.0190s0047, Kalax.0180s0055, Kalax.0164s0035, Kalax.0087s0016, Kalax.0066s0076, Kalax.0453s0013, Kalax.0242s0016,
Kalax.1103s0010, Kalax.0989s0011, Kalax.0150s0063, Kalax.0362s0016, Kalax.0114s0054, Kalax.0116s0048, Kalax.0409s0036, Kalax.0445s0011, Kalax.0093s0021, Kalax.0068s0056, Kalax.0009s0100, Kalax.0203s0008, Kalax.0002s0026, Kalax.0771s0011, Kalax.0294s0032, Kalax.0065s0022, Kalax.0928s0017, Kalax.0097s0079, Kalax.0637s0018, Kalax.0025s0032, Kalax.0029s0076, Kalax.1325s0009, Kalax.0189s0020, Kalax.0216s0053, Kalax.0275s0049,
Kalax.0218s0048, Kalax.0250s0044, Kalax.0136s0010, Kalax.0335s0004, Kalax.0140s0094, Kalax.0982s0007, Kalax.1771s0002, Kalax.0174s0035, Kalax.0083s0049, Kalax.0038s0092, Kalax.0574s0028, Kalax.0121s0042, Kalax.0535s0028, Kalax.0174s0059, Kalax.0200s0027, Kalax.0018s0060, Kalax.0355s0034, Kalax.0339s0001, Kalax.0090s0005, Kalax.0027s0134, Kalax.1128s0004, Kalax.0637s0012, Kalax.2874s0001, Kalax.0420s0044, Kalax.0030s0071,
Kalax.0617s0007, Kalax.0450s0042, Kalax.0653s0008, Kalax.0214s0021, Kalax.0050s0040, Kalax.0189s0044, Kalax.0211s0001, Kalax.0558s0006, Kalax.0692s0010, Kalax.0267s0050, Kalax.1624s0002, Kalax.0354s0009, Kalax.0123s0021, Kalax.0161s0028, Kalax.0450s0008, Kalax.0432s0004, Kalax.1034s0008, Kalax.0003s0266, Kalax.0164s0045, Kalax.0034s0157, Kalax.1319s0006, Kalax.0412s0004, Kalax.0027s0098, Kalax.0953s0001, Kalax.0003s0177,
Kalax.0002s0039, Kalax.0473s0015, Kalax.0189s0046, Kalax.0177s0033, Kalax.0005s0182, Kalax.0758s0016, Kalax.0433s0002, Kalax.0026s0023, Kalax.0096s0043, Kalax.0657s0005, Kalax.0022s0155, Kalax.0004s0091, Kalax.0019s0123, Kalax.0184s0014, Kalax.0086s0078, Kalax.0060s0135, Kalax.0752s0019, Kalax.1656s0003, Kalax.0047s0056, Kalax.0360s0036, Kalax.0041s0099, Kalax.1776s0001, Kalax.0103s0072, Kalax.0230s0047, Kalax.0264s0021

Regulon: Kalax.0224s0039 targets
